106648.100 (emmamglass/ProbioticsAndWomensHealth): Nitrotoluene degradation
Organism: Acinetobacter bereziniae
3 reactions and 3 genes.
The model file names no subsystems; reactions are grouped by the subsystem or pathway that their identifiers have in BiGG, VMH, KEGG or MetaCyc, so a group may be only a fragment of its pathway.
Identifiers like har:HEAR1430 are KEGG genes, often of other species, which seem to stand in for this genome's matching genes.

1. rxn07804 (rxn07804_c), EC 1.-.-.-
   Trinitrotoluene + 2 NADPH + 2 H+ <-> 4-Hydroxylamino-2,6-dinitrotoluene + H2O + 2 NADP  (cytosol)
   Genes: har:HEAR1430 or fbu:UJ101_00027 or aber:BSR55_11450

2. rxn07807 (rxn07807_c), EC 1.-.-.-
   2 NADH + 2 H+ + Trinitrotoluene <-> H2O + 2 NAD + 4-Hydroxylamino-2,6-dinitrotoluene  (cytosol)
   Genes: har:HEAR1430 or fbu:UJ101_00027 or aber:BSR55_11450

3. rxn07832 (rxn07832_c), EC 1.-.-.-
   2 NADH + 2 H+ + Trinitrotoluene <-> 2-Hydroxylamino-4,6-dinitrotoluene + H2O + 2 NAD  (cytosol)
   Genes: har:HEAR1430 or fbu:UJ101_00027 or aber:BSR55_11450

Genes: har:HEAR1430, fbu:UJ101_00027, aber:BSR55_11450